DTTP biosynthesis in Acetomicrobium hydrogeniformans ATCC BAA-1850

Class: Pyrimidine metabolism. Proteins placed by automatic annotation (unreviewed entries).

Member: thymidylate synthase (FAD) (EC 2.1.1.148). Genes: thyX (HMPREF1705_03243, A0A0T5XC91)
  dUMP + (6R)-5,10-methylene-5,6,7,8-tetrahydrofolate + NADPH + H(+) = dTMP + (6S)-5,6,7,8-tetrahydrofolate + NADP(+) [RHEA:29043]
